Sulfur metabolism in Raineyella antarctica LZ 22
Subsystem of EMBL GEMs Raineyella antarctica LZ 22, a genome-scale metabolic model of Raineyella antarctica LZ 22. It holds 5 reactions and 3 genes.
The model file names no subsystems; reactions are grouped by the subsystem or pathway that their identifiers have in BiGG, VMH, KEGG or MetaCyc, so a group may be only a fragment of its pathway.

1. FMNH2 dependent monooxygenase (FDMOtau)
   Reduced FMN + O2 + Taurine -> Aminoacetaldehyde + FMN + H+ + H2O + Sulfite  (cytosol)

2. Aminoacetaldehyde oxidation (ALDD31)
   Aminoacetaldehyde + H2O + NAD+ -> Glycine + 2 H+ + NADH  (cytosol)
   Genes: WP_092613735.1

3. Sulfite reductase (NADPH2) (SULRi), EC 1.8.1.2
   5 H+ + 3 NADPH + Sulfite -> 3 H2O + Hydrogen sulfide + 3 NADP+  (cytosol)

4. MSHAMID
   H2O + Bimane conjugated mycothiol (mtb) -> 1D-myo-inositol 2-deoxy-D-glucopyranoside + Acetyl-cystine-bimane  (cytosol)
   Genes: WP_092605986.1

5. Mycothiol synthase (MSHS)
   Acetyl-CoA + Cys-1D-myo-inositol 2-deoxy-D-glucopyranoside -> CoA + Mycothiol (reduced)  (cytosol)
   Genes: WP_092606123.1

Genes: WP_092613735.1, WP_092605986.1, WP_092606123.1